AGORA2 Coprobacter fastidiosus NSB1: Vitamin B12 metabolism
Organism: Coprobacter fastidiosus NSB1
6 reactions.

reaction | equation | compartment | EC | gene rule | PMID
Cobinamide adenyltransferase | ATP + Cobinamide + H+ ⇌ Adenosyl cobinamide + triphosphate(5-) | cytosol | 2.5.1.17 | - | -
Adenosyl cobinamide kinase (GTP) | Adenosyl cobinamide + GTP → Adenosyl cobinamide phosphate + GDP + H+ | cytosol | 2.7.1.156 | - | -
Adenosyl cobinamide phosphate guanyltransferase | Adenosyl cobinamide phosphate + GTP + H+ → Adenosine-GDP-cobinamide + Diphosphate | cytosol | 2.7.1.156 | - | -
Adenosylcobalamin 5-phosphate synthase | Adenosine-GDP-cobinamide + N1-(alpha-D-ribosyl)-5,6-dimethylbenzimidazole → Adenosylcobalamin + GMP + H+ | cytosol | 3.1.3.73 | - | -
Oxygen Independent coproporphyrinogen-III oxidase | 2 S-Adenosyl-L-methionine + Coproporphyrinogen III → 2 CO2 + 2 5-Deoxyadenosine + 2 L-methionine + Protoporphyrinogen IX | cytosol | 1.3.99.22 | - | -
alpha-ribazole 5-phosphate phosphatase | N1-(5-Phospho-alpha-D-ribosyl)-5,6-dimethylbenzimidazole + H2O → phosphate + N1-(alpha-D-ribosyl)-5,6-dimethylbenzimidazole | cytosol | 3.1.3.- | - | -